# Amino acid metabolism > amino acid degradation > methionine

Organism: Arabidopsis thaliana
Source: MapMan bin assignment (MapMan store resource 532)

Amino acid metabolism > amino acid degradation > methionine > methionine gamma-lyase (1):
- MGL (methionine gamma-lyase)

Identifier: 4.6.9
Parent bin: Amino acid metabolism > amino acid degradation
Child terms with annotated genes: Amino acid metabolism > amino acid degradation > methionine > methionine gamma-lyase (1)
